One subsystem of Path2Models BMID000000140346, a genome-scale metabolic model of Blochmannia floridanus: 1 reaction and 3 genes.
The model assigns no subsystems; reactions are grouped by the KEGG pathway of their KEGG reaction, so a group may be only a fragment of its pathway. Arrows are two-way because the pipeline did not curate directions.

reaction | equation | compartment | EC | gene rule | PMID
(1S,2R)-1-C-(indol-3-yl)glycerol 3-phosphate D-glyceraldehyde-3-phosphate-lyase | indole + D-glyceraldehyde 3-phosphate ⇌ (1S,2R)-1-C-(indol-3-yl)glycerol 3-phosphate(2-) | intracellular | 4.1.2.8, 4.2.1.20 | Bfl431 or MetaCyc_GHF7_430_MONOMER or MetaCyc_GHF7_431_MONOMER | -

Genes: Bfl431, MetaCyc_GHF7_430_MONOMER, MetaCyc_GHF7_431_MONOMER

Subsystem: Benzoxazinoid biosynthesis